Organism: Mumia flava. Proteins placed by automatic annotation (unreviewed entries).

Sub-pathway: 2-oxobutanoate from L-threonine
Step 1 of 1: threonine ammonia-lyase (EC 4.3.1.19). Genes: ilvA (CLV56_2105, A0A0B2B2E0)
  L-threonine = 2-oxobutanoate + NH4(+) [RHEA:22108]

Sub-pathway: 2-oxobutanoate from pyruvate
Step 1 of 3: (R)-citramalate synthase (EC 2.3.3.21). Genes: CLV56_3570 (A0A2M9B7Y6)
  pyruvate + acetyl-CoA + H2O = (3R)-citramalate + CoA + H(+) [RHEA:19045]

Sub-pathway: L-isoleucine from 2-oxobutanoate
Step 1 of 4: acetolactate synthase (EC 2.2.1.6). Genes: CLV56_3586 (A0A0B2BUD9), CLV56_3587 (A0A2M9B7Z7)
  2 pyruvate + H(+) = (2S)-2-acetolactate + CO2 [RHEA:25249]
Step 2 of 4: ketol-acid reductoisomerase (NADP(+)) (EC 1.1.1.86); ketol-acid reductoisomerase [NAD(P)(+)] (EC 1.1.1.383). Genes: ilvC (CLV56_3585, A0A0B2BPY0)
  (2R)-2,3-dihydroxy-3-methylbutanoate + NADP(+) = (2S)-2-acetolactate + NADPH + H(+) [RHEA:22068]
  (2R,3R)-2,3-dihydroxy-3-methylpentanoate + NADP(+) = (S)-2-ethyl-2-hydroxy-3-oxobutanoate + NADPH + H(+) [RHEA:13493]
Step 3 of 4: dihydroxy-acid dehydratase (EC 4.2.1.9). Genes: ilvD (CLV56_3588, A0A0B2BUS3)
  (2R)-2,3-dihydroxy-3-methylbutanoate = 3-methyl-2-oxobutanoate + H2O [RHEA:24809]
  (2R,3R)-2,3-dihydroxy-3-methylpentanoate = (S)-3-methyl-2-oxopentanoate + H2O [RHEA:27694]
Step 4 of 4: branched-chain-amino-acid transaminase (EC 2.6.1.42). Genes: CLV56_3616 (A0A0B2B2E3)
  L-leucine + 2-oxoglutarate = 4-methyl-2-oxopentanoate + L-glutamate [RHEA:18321]
  L-isoleucine + 2-oxoglutarate = (S)-3-methyl-2-oxopentanoate + L-glutamate [RHEA:24801]
  L-valine + 2-oxoglutarate = 3-methyl-2-oxobutanoate + L-glutamate [RHEA:24813]
Step 4 of 4: branched-chain-amino-acid transaminase (EC 2.6.1.42). Genes: CLV56_3573 (A0A0B2BU13)
  L-isoleucine + 2-oxoglutarate = (S)-3-methyl-2-oxopentanoate + L-glutamate [RHEA:24801]
  L-leucine + 2-oxoglutarate = 4-methyl-2-oxopentanoate + L-glutamate [RHEA:18321]
  L-valine + 2-oxoglutarate = 3-methyl-2-oxobutanoate + L-glutamate [RHEA:24813]

Pathway: L-isoleucine biosynthesis (amino-acid biosynthesis) in Mumia flava.
